Vesicle trafficking > exocytic trafficking
Durio zibethinus, MapMan bin assignment (PLAZA 5.0)

Identifier: 22.5
Parent bin: Vesicle trafficking
Child terms with annotated genes: Vesicle trafficking > exocytic trafficking > Exocyst complex (52); Vesicle trafficking > exocytic trafficking > exocytosis regulation (14); Vesicle trafficking > exocytic trafficking > secretory vesicle trafficking (12)

Vesicle trafficking > exocytic trafficking > Exocyst complex (52):
Duzib187G1187 Duzib248G0910 Duzib093G0937 Duzib128G1294 Duzib068G0846 Duzib268G0923 Duzib128G0148 Duzib192G0066 Duzib150G0804 Duzib168G1733 Duzib128G1845 Duzib147G0893 Duzib264G0494 Duzib235G0277 Duzib192G0567 Duzib160G0694 Duzib170G1135 Duzib168G1779 Duzib205G0971 Duzib128G1517 Duzib192G0149 Duzib116G0691 Duzib093G0841 Duzib211G0090 Duzib187G0338
Duzib138G0691 Duzib106G0767 Duzib114G0598 Duzib093G1140 Duzib192G0897 Duzib068G0821 Duzib150G1095 Duzib114G0979 Duzib116G0402 Duzib168G1795 Duzib041G0357 Duzib235G0528 Duzib106G0493 Duzib187G0247 Duzib147G0280 Duzib177G1114 Duzib084G1094 Duzib106G1418 Duzib235G1131 Duzib093G0639 Duzib116G0821 Duzib251G0805 Duzib084G0180 Duzib187G1200 Duzib068G0940
Duzib211G0324 Duzib106G1289

Vesicle trafficking > exocytic trafficking > exocytosis regulation (14):
- Duzib052G0768
- Duzib068G0584
- Duzib068G1102
- Duzib084G0296
- Duzib132G0869
- Duzib147G0248
- Duzib160G0238
- Duzib177G0661
- Duzib187G1632
- Duzib192G0391
- Duzib205G1313
- Duzib205G1629
- Duzib235G0720
- Duzib248G1533

Vesicle trafficking > exocytic trafficking > secretory vesicle trafficking (12):
- Duzib093G0565
- Duzib106G1630
- Duzib106G1676
- Duzib128G0433
- Duzib133G0299
- Duzib138G0643
- Duzib150G0495
- Duzib160G0168
- Duzib177G0300
- Duzib177G0896
- Duzib192G0054
- Duzib235G0677
